Selenocysteinyl-tRNA(Sec) biosynthesis in Hyphomicrobium facile

Class: Aminoacyl-tRNA biosynthesis. Proteins placed by automatic annotation (unreviewed entries).

Sub-pathway: L-seryl-tRNA(Sec) from L-serine and tRNA(Sec)
Step 1 of 1: serine--tRNA ligase (EC 6.1.1.11). Genes: serS (SAMN04488557_1816, A0A1I7NEF1)
  tRNA(Ser) + L-serine + ATP = L-seryl-tRNA(Ser) + AMP + diphosphate + H(+) [RHEA:12292]
  tRNA(Sec) + L-serine + ATP = L-seryl-tRNA(Sec) + AMP + diphosphate + H(+) [RHEA:42580]

Sub-pathway: selenocysteinyl-tRNA(Sec) from L-seryl-tRNA(Sec) (bacterial route)
Step 1 of 1: L-seryl-tRNA(Sec) selenium transferase (EC 2.9.1.1). Genes: selA (SAMN04488557_2098, A0A1I7NGF7)
  L-seryl-tRNA(Sec) + selenophosphate + H(+) = L-selenocysteinyl-tRNA(Sec) + phosphate [RHEA:22728]
